A KEGG organism pathway
Organism: Comamonas terrigena (Prokaryotes > Bacteria > Betaproteobacteria > Comamonas)
The steps and any description are KEGG's general ones. This genome's genes are matched to them by orthology.
Only part of this genome's gene assignments is listed here.

Reactions
- dTDP-glucose => dTDP-4-oxo-6-deoxy-D-glucose. dTDP-glucose <=> dTDP-4-oxo-6-deoxy-D-glucose + H2O (R06513, EC 4.2.1.46). Catalysed by dTDP-glucose 4,6-dehydratase: rmlB (CT3_36600).
- (S)-4-Hydroxymandelate => 4-Hydroxyphenylglyoxylate. (S)-4-Hydroxymandelate + Oxygen <=> 4-Hydroxyphenylglyoxylate + Hydrogen peroxide (R06633, EC 1.1.3.46). Catalysed by 4-hydroxymandelate oxidase: CT3_17380.

This pathway is Biosynthesis of vancomycin group antibiotics - Comamonas terrigena.
KEGG pathway ctez01055
Class: Metabolism > Metabolism of terpenoids and polyketides
